One subsystem of Model Exported from COBRA Toolbox (emilpaulitz/PCM), a genome-scale metabolic model of Adiantum capillus-veneris: 8 reactions and 5 genes.

1. 4-hydroxyphenylpyruvate:oxygen oxidoreductase (hydroxylating,decarboxylating); 1.13.11.27
   O2, oxygen + 3-(4-Hydroxyphenyl)pyruvate => CO2, carbon dioxide + Homogentisate  (chloroplast)
   Genes: AT1G06570

2. phytyl-diphosphate:homogentisate phytyltransferase (decarboxylating), EC 2.5.1.115
   [PR010401] Phytyl_diphosphate + Homogentisate => CO2, carbon dioxide + Diphosphate, Pyrophosphate + 2-Methyl-6-phytylquinol  (chloroplast)
   Genes: At2g18950
   Note: Imported from aragem model, gpr from Uniprot

3. S-adenosyl-L-methionine:2-methyl-6-phytyl-1,4-benzoquinol C3-methyltransferase, EC 2.1.1.295
   S-Adenosylmethionine + 2-Methyl-6-phytylquinol <=> Adenosylhomocysteine + H+, proton + 2,3-Dimethyl-5-phytylquinol  (chloroplast)
   Genes: At3g63410

4. rxn07339
   S-Adenosylmethionine + beta-Tocopherol <=> Adenosylhomocysteine + H+, proton + alpha-Tocopherol  (chloroplast)
   Genes: unknown gene
   Note: Enzyme not yet characterized but beta-tocopherol can be produced and alpha-tocopherol is the most active vitamin E

5. gamma-tocopherol lyase (decyclizing), EC 5.5.1.24
   2,3-Dimethyl-5-phytylquinol <=> gamma-Tocopherol  (chloroplast)
   Genes: At4g32770

6. S-adenosyl-L-methionine:gamma-tocopherol 5-O-methyltransferase, EC 2.1.1.95
   S-Adenosylmethionine + gamma-Tocopherol => Adenosylhomocysteine + H+, proton + alpha-Tocopherol  (chloroplast)
   Genes: At1g64970
   Note: Imported from aragem model, gpr from Uniprot

7. delta-tocopherol lyase (decyclizing), EC 5.5.1.24
   2-Methyl-6-phytylquinol <=> delta-Tocopherol  (chloroplast)
   Genes: At4g32770

8. S-adenosyl-L-methionine:delta-tocopherol 5-O-methyltransferase, EC 2.1.1.95
   S-Adenosylmethionine + delta-Tocopherol => Adenosylhomocysteine + H+, proton + beta-Tocopherol  (chloroplast)
   Genes: At1g64970
   Note: Imported from aragem model, gpr from Uniprot

Genes: At1g64970, At2g18950, At3g63410, At4g32770, AT1G06570

Subsystem: MetaCyc:vitamin E biosynthesis (tocopherols)